EMBL GEMs Clostridium fallax DSM 2631: Folate Metabolism
Organism: Clostridium fallax DSM 2631
6 reactions and 4 genes.
The model file names no subsystems; reactions are grouped by the subsystem or pathway that their identifiers have in BiGG, VMH, KEGG or MetaCyc, so a group may be only a fragment of its pathway.

- ATP + Formate + 5,6,7,8-Tetrahydrofolate -> 10-Formyltetrahydrofolate + ADP + Phosphate in the cytosol. Formate-tetrahydrofolate ligase (EC 6.3.4.3), encoded by WP_072892569.1 or WP_072896725.1.
- H2O + 5,10-Methenyltetrahydrofolate <-> 10-Formyltetrahydrofolate + H+ in the cytosol. Methenyltetrahydrofolate cyclohydrolase (EC 3.5.4.9), encoded by WP_072892569.1 or WP_072896725.1.
- Glycolaldehyde + H2O + NAD+ -> Glycolate + 2 H+ + NADH in the cytosol. Glycolaldehyde dehydrogenase (EC 1.2.1.21), encoded by WP_072892896.1.
- 5,10-Methylenetetrahydrofolate + NADP+ <-> 5,10-Methenyltetrahydrofolate + NADPH in the cytosol. Methylenetetrahydrofolate dehydrogenase (NADP) (EC 1.5.1.5), encoded by WP_072896725.1.
- 7,8-Dihydrofolate + NADP+ <-> NADPH + Folate in the cytosol. Dihydrofolate reductase, encoded by WP_072895302.1.
- NADPH + Folate -> 7,8-Dihydrofolate + NADP+ in the cytosol. Folate reductase (EC 1.5.1.3), encoded by WP_072895302.1.